A KEGG organism pathway
Organism: Brucella suis 1330 (Prokaryotes > Bacteria > Alphaproteobacteria > Brucella)
The steps and any description are KEGG's general ones. This genome's genes are matched to them by orthology.

Reactions:
  Chloroacetaldehyde => Chloroacetic acid. Chloroacetaldehyde + NAD+ + H2O <=> Chloroacetic acid + NADH + H+ (R05286, EC 1.2.1.3). Catalysed by aldehyde dehydrogenase (NAD+): BS1330_II0666, BS1330_II1006.
  Chloroacetic acid => Glycolate. Chloroacetic acid + H2O <=> Glycolate + Hydrochloric acid (R05287, EC 3.8.1.2). Catalysed by 2-haloacid dehalogenase: BS1330_I0561.
  trans-3-Chloro-2-propene-1-ol => trans-3-Chloroallyl aldehyde. trans-3-Chloro-2-propene-1-ol + NAD+ <=> trans-3-Chloroallyl aldehyde + NADH + H+ (R05233, EC 1.1.1.1). Catalysed by alcohol dehydrogenase, propanol-preferring: BS1330_I0203, BS1330_I1057.
  trans-3-Chloroallyl aldehyde => trans-3-Chloroacrylic acid. trans-3-Chloroallyl aldehyde + H2O <=> trans-3-Chloroacrylic acid + 2 H+ (R05237, EC 1.2.1.3). Catalysed by aldehyde dehydrogenase (NAD+): BS1330_II0666, BS1330_II1006.
  cis-3-Chloro-2-propene-1-ol => cis-3-Chloroallyl aldehyde. cis-3-Chloro-2-propene-1-ol + NAD+ <=> cis-3-Chloroallyl aldehyde + NADH + H+ (R05234, EC 1.1.1.1). Catalysed by alcohol dehydrogenase, propanol-preferring: BS1330_I0203, BS1330_I1057.
  cis-3-Chloroallyl aldehyde => cis-3-Chloroacrylic acid. cis-3-Chloroallyl aldehyde + H2O <=> cis-3-Chloroacrylic acid + 2 H+ (R05238, EC 1.2.1.3). Catalysed by aldehyde dehydrogenase (NAD+): BS1330_II0666, BS1330_II1006.

Compounds on the reference map, across all species:
CO2; Acetyl-CoA; Glyoxylate; Formate; Formaldehyde; Acetaldehyde; Glycolate; Oxalate; 3-Oxopropanoate; CO; Ethylene glycol; Acetylene; Dichloromethane; Ethylene; Ethylene oxide; trans-1,3-Dichloropropene; cis-1,3-Dichloropropene; trans-3-Chloro-2-propene-1-ol; cis-3-Chloro-2-propene-1-ol; trans-3-Chloroallyl aldehyde; trans-3-Chloroacrylic acid; cis-3-Chloroacrylic acid; 1,2-Dichloroethane; 2-Chloroethanol; Chloroacetaldehyde; Chloroacetic acid; Tetrachloroethene; Trichloroethene; trans-1,2-Dichloroethene; cis-1,2-Dichloroethene; Vinyl chloride; Trichloroethanol; TCE epoxide; Dichloroacetate; Trichloroacetate; Chloral; cis-3-Chloroallyl aldehyde; 1,1,1-Trichloroethane; 1,1-Dichloroethane; Chloroethane; Chloroethylene oxide; 2-Hydroxyethyl-CoM; 2-Chloro-2-hydroxyethyl-CoM

The pathway described above: Chloroalkane and chloroalkene degradation - Brucella suis 1330
KEGG pathway bsi00625
Class: Metabolism > Xenobiotics biodegradation and metabolism

Related pathways:
  Pyruvate metabolism; Glyoxylate and dicarboxylate metabolism; Methane metabolism
